A KEGG organism pathway
Organism: Fructilactobacillus sanfranciscensis (Prokaryotes > Bacteria > Bacilli > Fructilactobacillus)
Projected from a reference pathway through KEGG orthologs, so not all of it need apply to this organism.

Reactions:
* Propanoyl phosphate <=> Propanoyl-CoA. Propanoyl-CoA + Orthophosphate <=> Propanoyl phosphate + CoA (R00921, EC 2.3.1.8). Catalysed by phosphate acetyltransferase: pta (LSA_05370).
* Propanoate <=> Propanoyl phosphate. ATP + Propanoate <=> ADP + Propanoyl phosphate (R01353, EC 2.7.2.1). Catalysed by acetate kinase: ackA (LSA_08790).
* Acetyl-CoA => Malonyl-CoA. ATP + Acetyl-CoA + HCO3- <=> ADP + Orthophosphate + Malonyl-CoA (R00742, EC 6.4.1.2). Catalysed by acetyl-CoA carboxylase, biotin carboxylase subunit: pycA (LSA_11930); acetyl-CoA carboxylase carboxyl transferase subunit alpha: accA (LSA_11910); acetyl-CoA carboxylase carboxyl transferase subunit beta: accD (LSA_11920); acetyl-CoA carboxylase biotin carboxyl carrier protein: LSA_11950.
* 2-Hydroxybutanoic acid <=> 2-Oxobutanoate. 2-Hydroxybutanoic acid + NAD+ <=> 2-Oxobutanoate + NADH + H+ (R01000, EC 1.1.1.27). Catalysed by L-lactate dehydrogenase: LSA_04670, ldh (LSA_11450), ldh (LSA_13040).

This pathway is Propanoate metabolism - Fructilactobacillus sanfranciscensis.
KEGG pathway lsn00640
Class: Metabolism > Carbohydrate metabolism
